A KEGG organism pathway
Organism: Pieris napi (green-veined white) (Eukaryotes > Animals > Insects > Lepidoptera)
Genes are placed on KEGG's reference pathway by orthology. The organism may not use every step.

Interactions and regulation (reference wiring, genes placed by orthology)
Acetylcholine activates mAChR-A/mAChR-B/mAChR-C.
Dopamine activates Dopr1 group (Dopr1, Dopr2, 125051743 [DRD2], 125051859 [DRD2]).
Calcitonin activates Dh31-R.
N-Acetylaspartylglutamate activates Nmdar1/Nmdar2/125051135 [GRIN3A].
4-Aminobutanoate activates Lcch3 group (Lcch3, RDL2, 125061575 [GABRA], 125062004 [GABRB], 125062718 [GABRB], 125062911 [GABRB]).
Serotonin activates Ser-4 group (Ser-4, 125049085 [HTR1], 5-HT2B, 5-HT2A, 125054404 [HTR7]).
L-Glutamate activates Nmdar1 group (Nmdar1, Nmdar2, 125062663 [GRIA3], 125051135 [GRIN3A]).
L-Aspartate activates Nmdar1 group.
L-Cysteate activates Nmdar1 group.
L-Homocysteic acid activates Nmdar1 group.
Gpa2 activates Lgr1.
Glycine activates pHCl-1.
beta-Alanine activates pHCl-1.
Taurine activates pHCl-1.
Bombesin activates NGR-A15/NGR-A14.
Porphyrin activates 125063469 [TSPO]/125063470 [TSPO].
Adenosine activates AdoR.
4-Aminobutanoate activates GABA-B-R1/GABA-B-R2/GABA-B-R3.
Progesterone activates Pgrmc2/125059288 [PGRMC1_2].
Progesterone activates Pgrmc2/125059288 [PGRMC1_2].

Genes
mAChR-A (125062856): muscarinic acetylcholine receptor DM1 [K04131]
mAChR-B (125053305): muscarinic acetylcholine receptor gar-2 isoform X1 [K04131]
mAChR-C (125057371): octopamine receptor 1 [K04134]
Dopr1 (125054604): dopamine receptor 1 [K04144]
125051743: dopamine D2-like receptor [K04145]
125051859: dopamine D2-like receptor [K04145]
Dopr2 (125054229): dopamine receptor 2-like [K04148]
Ser-4 (125053313): 5-hydroxytryptamine receptor-like [K04153]
125049085: 5-hydroxytryptamine receptor [K04153]
5-HT2B (125051367): 5-hydroxytryptamine receptor 2A isoform X1 [K04157]
5-HT2A (125060499): 5-hydroxytryptamine receptor 2C [K04157]
125054404: 5-hydroxytryptamine receptor 1-like [K04163]
NGR-A15 (125060646): neuropeptide CCHamide-1 receptor-like [K04170]
NGR-A14 (125060845): neuropeptide CCHamide-2 receptor-like isoform X1 [K04170]
NGR-A9 (125059340): cholecystokinin receptor-like [K04194]
NGR-A25 (125052026): neuropeptides capa receptor-like [K05052]
Pbanr (125052334): pyrokinin-1 receptor-like isoform X1 [K05052]
Dhr-1 (125052710): pyrokinin-1 receptor-like [K05052]
NGR-A27 (125056698): neuropeptides capa receptor-like [K05052]
BomSIFR (125057703): neuropeptide SIFamide receptor-like [K08375]
NGR-A12 (125060490): neuropeptide FF receptor 2-like [K08375]
NGR-A30 (125056763): cardioacceleratory peptide receptor-like [K08376]
NGR-A26 (125056788): cardioacceleratory peptide receptor-like [K08376]
NGR-A5 (125059915): orexin/Hypocretin receptor type 1-like [K04239]
NGR-A32 (125053426): tachykinin-like peptides receptor 86C isoform X1 [K04224]
NGR-A33 (125061008): tachykinin-like peptides receptor 86C [K04224]
NGR-A24 (125063669): tachykinin-like peptides receptor 99D isoform X1 [K04224]
125057312: trypsin-like isoform X1 [K01312; EC 3.4.21.4]
Gpa2 (125052497): thyrostimulin alpha-2 subunit [K25483]
Lgr1 (125049035): lutropin-choriogonadotropic hormone receptor isoform X1 [K04249]
AdoR (125054287): adenosine receptor A2b [K04266]
AkhR (125057246): adipokinetic hormone/corazonin-related peptide receptor variant I [K04280]
NGR-A21 (125050616): gonadotropin-releasing hormone receptor isoform X1 [K04280]
NGR-A28 (125050061): adipokinetic hormone/corazonin-related peptide receptor variant I-like [K04280]
Dh31-R (125049125): calcitonin gene-related peptide type 1 receptor [K04577]
Dh44-R2 (125057169): diuretic hormone receptor isoform X1 [K04578]
GABA-B-R1 (125056083): gamma-aminobutyric acid type B receptor subunit 1 isoform X1 [K04615]
GABA-B-R2 (125057459): gamma-aminobutyric acid type B receptor subunit 2 isoform X1 [K04615]
GABA-B-R3 (125051109): gamma-aminobutyric acid type B receptor subunit 2 isoform X1 [K04615]
Nmdar1 (125054134): glutamate [NMDA] receptor subunit 1 isoform X1 [K05208]
Nmdar2 (125049451): glutamate receptor ionotropic, NMDA 2B isoform X1 [K05210]
125051135: uncharacterized protein LOC125051135 isoform X1 [K05213]
125061575: gamma-aminobutyric acid receptor alpha-like [K05175]
Lcch3 (125061634): gamma-aminobutyric acid receptor subunit beta-like isoform X1 [K05181]
125062004: LOW QUALITY PROTEIN: gamma-aminobutyric acid receptor subunit beta-like [K05181]
125062718: gamma-aminobutyric acid receptor subunit beta-like isoform X1 [K05181]
RDL2 (125062775): gamma-aminobutyric acid receptor subunit beta-like isoform X1 [K05181]
125062911: gamma-aminobutyric acid receptor subunit beta-like [K05181]
125062663: glutamate receptor 1-like [K05199]
pHCl-1 (125063651): glutamate-gated chloride channel subunit beta isoform X1 [K05195]
125063469: translocator protein-like isoform X1 [K05770]
125063470: translocator protein-like [K05770]
Pgrmc2 (125059051): membrane-associated progesterone receptor component 1 [K17278]
125059288: membrane-associated progesterone receptor component 1-like [K17278]

Name of this pathway: Neuroactive ligand-receptor interaction - Pieris napi (green-veined white)
KEGG pathway pnap04080
Class: Environmental Information Processing > Signaling molecules and interaction
